Thymidylate biosynthesis in Xylella fastidiosa 9a5c

Genome GCF_000006725.1 (Gammaproteobacteria); 4 of 7 orthologous groups present.

- Dcd, dCTP deaminase (COG0717; EC 3.5.4.13): XF_RS03220 (WP_010893285.1, 191 aa)
  dCTP + H2O + H(+) = dUTP + NH4(+)
- Dut, dUTP pyrophosphatase (dUTPase) (COG0756; EC 3.6.1.23): XF_RS00630 (WP_010892695.1, 155 aa)
  dUTP + H2O = dUMP + diphosphate + H(+)
- ThyA, Thymidylate synthase (COG0207; EC 2.1.1.45): XF_RS10120 (WP_010894778.1, 264 aa)
  dUMP + (6R)-5,10-methylene-5,6,7,8-tetrahydrofolate = 7,8-dihydrofolate + dTMP
- Tmk, Thymidylate kinase (COG0125; EC 2.7.4.9): XF_RS02420 (WP_010893106.1, 217 aa)
  dTMP + ATP = dTDP + ADP
Not found in this genome: NrdD (COG1328), Dut2 (COG4508), ThyX (COG1351)
